NAD(+) biosynthesis in Vulcanisaeta moutnovskia 768-28

Class: Cofactor biosynthesis. Proteins placed by automatic annotation (unreviewed entries).

Sub-pathway: NAD(+) from deamido-NAD(+) (ammonia route)
Step 1 of 1: NAD(+) synthase (EC 6.3.1.5). Genes: nadE (VMUT_0432, F0QUA4)
  deamido-NAD(+) + NH4(+) + ATP = AMP + diphosphate + NAD(+) + H(+) [RHEA:21188]

Sub-pathway: NAD(+) from nicotinamide D-ribonucleotide
Step 1 of 1: nicotinamide-nucleotide adenylyltransferase (EC 2.7.7.1). Genes: VMUT_0281 (F0QTF3), VMUT_1690 (F0QUI5)
  beta-nicotinamide D-ribonucleotide + ATP + H(+) = diphosphate + NAD(+) [RHEA:21360]

Not placed at a step:
Other members. Genes: VMUT_0879 (F0QWX1)
